# Vesicle trafficking > post-Golgi trafficking > vesicle tethering > RAB-GTPase activities > B-class RAB GTPase

Organism: Setaria viridis
Source: MapMan bin assignment (PLAZA 5.0)

Genes assigned to this bin (2):
- LOC117863308 (ras-related protein Rab-2-B)
- LOC117841741 (ras-related protein Rab-2-B)

Identifier: 22.3.4.1.2
Parent bin: Vesicle trafficking > post-Golgi trafficking > vesicle tethering > RAB-GTPase activities
